# Protein biosynthesis > ribosome biogenesis > large ribosomal subunit (LSU) > LSU proteome > component RPL12

Organism: Oryza brachyantha
Source: MapMan bin assignment (PLAZA 5.0)

Genes assigned to this bin (2):
- LOC102703751 (60S ribosomal protein L12-1-like)
- LOC102705337 (60S ribosomal protein L12-1)

Identifier: 17.1.2.1.12
Parent bin: Protein biosynthesis > ribosome biogenesis > large ribosomal subunit (LSU) > LSU proteome
